ETV4: predicted functional interactions
Reactome functional interaction network. Organism: Homo sapiens.

ETV4 has a predicted functional interaction (classifier score) with ARID1B (0.91), FLI1 (0.96), MEOX2 (0.94), SS18 (0.93), TLE1 (0.89), ZMIZ1 (0.91), ZMIZ2 (0.91).